DNA replication - Botrimarina mediterranea
KEGG pathway bmei03030
Organism: Botrimarina mediterranea (Prokaryotes > Bacteria > Planctomycetota > Botrimarina)
The steps and any description are KEGG's general ones. This genome's genes are matched to them by orthology.
Class: Genetic Information Processing > Replication and repair

Genes
Spa11_13910: hypothetical protein [K02342; EC 2.7.7.7]
Spa11_27310: hypothetical protein [K02342; EC 2.7.7.7]
dnaE (Spa11_02150): DNA polymerase III subunit alpha [K02337; EC 2.7.7.7]
dnaX_1 (Spa11_03080): DNA polymerase III subunit tau [K02343; EC 2.7.7.7]
dnaX_2 (Spa11_13330): DNA polymerase III subunit tau [K02341; EC 2.7.7.7]
Spa11_31710: DNA polymerase III subunit delta [K02340; EC 2.7.7.7]
dnaN_1 (Spa11_00020): DNA polymerase III subunit beta [K02338; EC 2.7.7.7]
dnaN_2 (Spa11_39500): DNA polymerase III subunit beta [K02338; EC 2.7.7.7]
dnaB (Spa11_07120): Replicative DNA helicase [K02314; EC 5.6.2.3]
dnaG (Spa11_16100): DNA primase [K02316; EC 2.7.7.101]
ssb_1 (Spa11_07140): Single-stranded DNA-binding protein [K03111]
ssb_2 (Spa11_13890): Single-stranded DNA-binding protein [K03111]
Spa11_14240: single-stranded DNA-binding protein [K03111]
ssb_3 (Spa11_18830): Single-stranded DNA-binding protein [K03111]
ssb_4 (Spa11_27290): Single-stranded DNA-binding protein [K03111]
rnhA_2 (Spa11_46080): Ribonuclease H [K03469; EC 3.1.26.4]
polA (Spa11_18000): DNA polymerase I [K02335; EC 2.7.7.7]
ligA (Spa11_38990): DNA ligase [K01972; EC 6.5.1.2]
